# Cell wall organisation > cutin and suberin > cuticular lipid formation > omega-hydroxy fatty acyl dehydrogenase

Organism: Elaeis guineensis
Source: MapMan bin assignment (PLAZA 5.0)

Genes assigned to this bin (2):
- p5.00_sc00028_p0077
- p5.00_sc00018_p0168

Identifier: 21.9.1.4
Parent bin: Cell wall organisation > cutin and suberin > cuticular lipid formation
